2850323.3 (emmamglass/ProbioticsAndWomensHealth): Butirosin and neomycin biosynthesis
Organism: Diplocloster agilis
3 reactions and 6 genes.
The model file names no subsystems; reactions are grouped by the subsystem or pathway that their identifiers have in BiGG, VMH, KEGG or MetaCyc, so a group may be only a fragment of its pathway.
The model names genes by KEGG entries, such as ssia:A7J05_33160. These are probably homologs, not this organism's own genes.

reaction | equation | compartment | EC | gene rule | PMID
R08911 | Butirosin B ⇌ Butirosin A | cytosol | 5.1.3.- | ag:BAE07070 | -
FMNH2:NAD+ oxidoreductase | FMNH2 + NAD ⇌ FMN + NADH + H+ | cytosol | 1.5.1.-, 1.5.1.29, 1.5.1.39 | ssia:A7J05_33160 | -
FMN reductase | NADPH + FMN + H+ ⇌ NADP + FMNH2 | cytosol | 1.5.1.-, 1.5.1.29, 1.5.1.38 | rfo:REIFOR_03067 or vcc:FAZ90_18830 or plg:NCTC10937_03578 or ash:AL1_21940 | -